Responses to stimuli: abiotic stimuli and stresses

Organism: Trifolium pratense
Source: Plant Reactome R-TPR-8932729; GO: response to stimulus (GO:0050896)

Inferred computationally, by protein orthology, from the curated rice pathway; names of forms and residue numbers follow that pathway's proteins.

Contains the pathways:
- Response to cold temperature
- Response to submergence
- Response to Drought
- Flowering under drought stress
- Response to heavy metals
- Response to salinity
- Gravitropism under normal or artificial gravity environments

Genes (sub-pathways included) (228): LOC123881547, LOC123883995, LOC123884352, LOC123886207, LOC123887172, LOC123887238, LOC123887497, LOC123890454, LOC123890955, LOC123891038, LOC123891548, LOC123892565, LOC123892966, LOC123894224, LOC123894318, LOC123894785, LOC123894910, LOC123895385, LOC123895704, LOC123895724, LOC123897621, LOC123897660, LOC123897734, LOC123899214, LOC123899288, LOC123899800, LOC123901924, LOC123902598, LOC123902599, LOC123902683, LOC123902911, LOC123905491, LOC123905750, LOC123905905, LOC123906247, LOC123907029, LOC123907105, LOC123908427, LOC123909011, LOC123909151, LOC123909948, LOC123911027, LOC123911224, LOC123913385, LOC123913458, LOC123913467, LOC123913537, LOC123914005, LOC123914075, LOC123915724, LOC123916426, LOC123916663, LOC123916917, LOC123917408, LOC123917506, LOC123918061, LOC123918215, LOC123919735, LOC123919810, LOC123919887, LOC123921248, LOC123921511, LOC123921903, LOC123922538, Tp57577_TGAC_v2_gene1036, Tp57577_TGAC_v2_gene10651, Tp57577_TGAC_v2_gene10652, Tp57577_TGAC_v2_gene10666, Tp57577_TGAC_v2_gene11142, Tp57577_TGAC_v2_gene11355, Tp57577_TGAC_v2_gene11504, Tp57577_TGAC_v2_gene11632, Tp57577_TGAC_v2_gene12151, Tp57577_TGAC_v2_gene12569, Tp57577_TGAC_v2_gene1269, Tp57577_TGAC_v2_gene1271, Tp57577_TGAC_v2_gene12866, Tp57577_TGAC_v2_gene13006, Tp57577_TGAC_v2_gene13129, Tp57577_TGAC_v2_gene13472, Tp57577_TGAC_v2_gene13473, Tp57577_TGAC_v2_gene13856, Tp57577_TGAC_v2_gene14440, Tp57577_TGAC_v2_gene1457, Tp57577_TGAC_v2_gene1493, Tp57577_TGAC_v2_gene14986, Tp57577_TGAC_v2_gene15106, Tp57577_TGAC_v2_gene15541, Tp57577_TGAC_v2_gene16129, Tp57577_TGAC_v2_gene16277, Tp57577_TGAC_v2_gene1640, Tp57577_TGAC_v2_gene16473, Tp57577_TGAC_v2_gene17054, Tp57577_TGAC_v2_gene17057, Tp57577_TGAC_v2_gene17306, Tp57577_TGAC_v2_gene17402, Tp57577_TGAC_v2_gene17409, Tp57577_TGAC_v2_gene17424, Tp57577_TGAC_v2_gene18118, Tp57577_TGAC_v2_gene1843, Tp57577_TGAC_v2_gene1845, Tp57577_TGAC_v2_gene19024, Tp57577_TGAC_v2_gene19115, Tp57577_TGAC_v2_gene19160, Tp57577_TGAC_v2_gene1920, Tp57577_TGAC_v2_gene19389, Tp57577_TGAC_v2_gene19479, Tp57577_TGAC_v2_gene19537, Tp57577_TGAC_v2_gene19542, Tp57577_TGAC_v2_gene19833, Tp57577_TGAC_v2_gene1986, Tp57577_TGAC_v2_gene1996, Tp57577_TGAC_v2_gene20127, Tp57577_TGAC_v2_gene20154, Tp57577_TGAC_v2_gene20244, Tp57577_TGAC_v2_gene21064, Tp57577_TGAC_v2_gene21299, Tp57577_TGAC_v2_gene21452, Tp57577_TGAC_v2_gene2163, Tp57577_TGAC_v2_gene218, Tp57577_TGAC_v2_gene22777, Tp57577_TGAC_v2_gene22896, Tp57577_TGAC_v2_gene24103, Tp57577_TGAC_v2_gene24224, Tp57577_TGAC_v2_gene24277, Tp57577_TGAC_v2_gene25043, Tp57577_TGAC_v2_gene25057, Tp57577_TGAC_v2_gene25063, Tp57577_TGAC_v2_gene25067, Tp57577_TGAC_v2_gene25075, Tp57577_TGAC_v2_gene25467, Tp57577_TGAC_v2_gene25716, Tp57577_TGAC_v2_gene25951, Tp57577_TGAC_v2_gene25955, Tp57577_TGAC_v2_gene2622, Tp57577_TGAC_v2_gene26220, Tp57577_TGAC_v2_gene26244, Tp57577_TGAC_v2_gene26684, Tp57577_TGAC_v2_gene26770, Tp57577_TGAC_v2_gene26859, Tp57577_TGAC_v2_gene27085, Tp57577_TGAC_v2_gene27304, Tp57577_TGAC_v2_gene2753, Tp57577_TGAC_v2_gene28635, Tp57577_TGAC_v2_gene28934, Tp57577_TGAC_v2_gene2901, Tp57577_TGAC_v2_gene29094, Tp57577_TGAC_v2_gene29098, Tp57577_TGAC_v2_gene29929, Tp57577_TGAC_v2_gene3011, Tp57577_TGAC_v2_gene3013, Tp57577_TGAC_v2_gene3033, Tp57577_TGAC_v2_gene31088, Tp57577_TGAC_v2_gene31194, Tp57577_TGAC_v2_gene31335, Tp57577_TGAC_v2_gene31338, Tp57577_TGAC_v2_gene31341, Tp57577_TGAC_v2_gene31366, Tp57577_TGAC_v2_gene31367, Tp57577_TGAC_v2_gene31741, Tp57577_TGAC_v2_gene3199, Tp57577_TGAC_v2_gene32196, Tp57577_TGAC_v2_gene32832, Tp57577_TGAC_v2_gene3285, Tp57577_TGAC_v2_gene33102, Tp57577_TGAC_v2_gene33227, Tp57577_TGAC_v2_gene33231, Tp57577_TGAC_v2_gene33596, Tp57577_TGAC_v2_gene33609, Tp57577_TGAC_v2_gene33647, Tp57577_TGAC_v2_gene33711, Tp57577_TGAC_v2_gene33722, Tp57577_TGAC_v2_gene34054, Tp57577_TGAC_v2_gene34581, Tp57577_TGAC_v2_gene34696, Tp57577_TGAC_v2_gene34885, Tp57577_TGAC_v2_gene34904, Tp57577_TGAC_v2_gene34986, Tp57577_TGAC_v2_gene35202, Tp57577_TGAC_v2_gene3587, Tp57577_TGAC_v2_gene36598, Tp57577_TGAC_v2_gene36787, Tp57577_TGAC_v2_gene37065, Tp57577_TGAC_v2_gene37350, Tp57577_TGAC_v2_gene3740, Tp57577_TGAC_v2_gene37602, Tp57577_TGAC_v2_gene37665, Tp57577_TGAC_v2_gene3785, Tp57577_TGAC_v2_gene38008, Tp57577_TGAC_v2_gene38283, Tp57577_TGAC_v2_gene38322, Tp57577_TGAC_v2_gene38499, Tp57577_TGAC_v2_gene38540, Tp57577_TGAC_v2_gene38852, Tp57577_TGAC_v2_gene3901, Tp57577_TGAC_v2_gene39053, Tp57577_TGAC_v2_gene39056, Tp57577_TGAC_v2_gene39141, Tp57577_TGAC_v2_gene39151, Tp57577_TGAC_v2_gene39559, Tp57577_TGAC_v2_gene39721, Tp57577_TGAC_v2_gene40476, Tp57577_TGAC_v2_gene4095, Tp57577_TGAC_v2_gene4209, Tp57577_TGAC_v2_gene4345, Tp57577_TGAC_v2_gene4455, Tp57577_TGAC_v2_gene4464, Tp57577_TGAC_v2_gene4581, Tp57577_TGAC_v2_gene4772, Tp57577_TGAC_v2_gene4839, Tp57577_TGAC_v2_gene5032, Tp57577_TGAC_v2_gene5264, Tp57577_TGAC_v2_gene5390, Tp57577_TGAC_v2_gene5419, Tp57577_TGAC_v2_gene5430, Tp57577_TGAC_v2_gene6086, Tp57577_TGAC_v2_gene6262, Tp57577_TGAC_v2_gene6351, Tp57577_TGAC_v2_gene6624, Tp57577_TGAC_v2_gene6648, Tp57577_TGAC_v2_gene6768, Tp57577_TGAC_v2_gene681, Tp57577_TGAC_v2_gene6831, Tp57577_TGAC_v2_gene7391, Tp57577_TGAC_v2_gene8390, Tp57577_TGAC_v2_gene8420, Tp57577_TGAC_v2_gene8803, Tp57577_TGAC_v2_gene8813
Oryza sativa Japonica Group genes: CPK13, CPK5, RBOHE, RBOHF